A KEGG organism pathway
Organism: Oryzias melastigma (Indian medaka) (Eukaryotes > Animals > Fishes > other Teleostei)
Derived from the reference map by orthology, which does not show that the pathway is active here.

## Genes
* 112160201: large subunit 5.8S ribosomal RNA [K01986]
* mrpl1 (112140540): large subunit ribosomal protein L1 [K02863]
* mrpl10 (112154411): large subunit ribosomal protein L10 [K02864]
* rpl10a (112159466): large subunit ribosomal protein L10Ae [K02865]
* rpl10 (112159253): large subunit ribosomal protein L10e [K02866]
* mrpl11 (112153579): large subunit ribosomal protein L11 [K02867]
* rpl11 (112136901): large subunit ribosomal protein L11e [K02868]
* 112140725: large subunit ribosomal protein L11e [K02868]
* rpl12 (112160287): large subunit ribosomal protein L12e [K02870]
* mrpl13 (112143210): large subunit ribosomal protein L13 [K02871]
* rpl13a (112148107): large subunit ribosomal protein L13Ae [K02872]
* rpl13 (112160474): large subunit ribosomal protein L13e [K02873]
* mrpl14 (112162008): large subunit ribosomal protein L14 [K02874]
* rpl14 (112136262): large subunit ribosomal protein L14e [K02875]
* mrpl15 (112151039): large subunit ribosomal protein L15 [K02876]
* rpl15 (112162526): large subunit ribosomal protein L15e [K02877]
* mrpl16 (112160936): large subunit ribosomal protein L16 [K02878]
* mrpl17 (112141011): large subunit ribosomal protein L17 [K02879]
* rpl17 (112162773): large subunit ribosomal protein L17e [K02880]
* mrpl18 (112153493): large subunit ribosomal protein L18 [K02881]
* rpl18a (112157701): large subunit ribosomal protein L18Ae [K02882]
* rpl18 (112143937): large subunit ribosomal protein L18e [K02883]
* mrpl19 (112157641): large subunit ribosomal protein L19 [K02884]
* mrpl2 (112161651): large subunit ribosomal protein L2 [K02886]
* mrpl20 (112145235): large subunit ribosomal protein L20 [K02887]
* mrpl21 (112138134): large subunit ribosomal protein L21 [K02888]
* rpl21 (112151536): large subunit ribosomal protein L21e [K02889]
* 112139292: large subunit ribosomal protein L22 [K02890]
* mrpl22 (112142433): large subunit ribosomal protein L22 [K02890]
* 112140881: 60S ribosomal protein L22 [K02891]
* mrpl23 (112151700): large subunit ribosomal protein L23 [K02892]
* rpl23a (112142436): large subunit ribosomal protein L23Ae [K02893]
* rpl23 (112145551): large subunit ribosomal protein L23e [K02894]
* mrpl24 (112162384): large subunit ribosomal protein L24 [K02895]
* rsl24d1 (112152305): large subunit ribosomal protein L24e [K02896]
* rpl24 (112154943): large subunit ribosomal protein L24e [K02896]
* rpl26 (112153782): large subunit ribosomal protein L26e [K02898]
* mrpl27 (112154326): large subunit ribosomal protein L27 [K02899]
* rpl27a (112152053): large subunit ribosomal protein L27Ae [K02900]
* rpl27 (112145968): large subunit ribosomal protein L27e [K02901]
* mrpl28 (112149833): large subunit ribosomal protein L28 [K02902]
* rpl28 (112163003): large subunit ribosomal protein L28e [K02903]
* rpl29 (112144776): large subunit ribosomal protein L29e [K02905]
* mrpl3 (112137686): large subunit ribosomal protein L3 [K02906]
* mrpl30 (112154940): large subunit ribosomal protein L30 [K02907]
* rpl30 (112138507): large subunit ribosomal protein L30e [K02908]
* rpl31 (112160039): large subunit ribosomal protein L31e [K02910]
* mrpl32 (112143853): large subunit ribosomal protein L32 [K02911]
* rpl32 (112158778): large subunit ribosomal protein L32e [K02912]
* mrpl33 (112149307): large subunit ribosomal protein L33 [K02913]
* mrpl34 (112147183): large subunit ribosomal protein L34 [K02914]
* rpl34 (112155826): large subunit ribosomal protein L34e [K02915]
* mrpl35 (112143743): large subunit ribosomal protein L35 [K02916]
* rpl35a (112149296): large subunit ribosomal protein L35Ae [K02917]
* rpl35 (112148266): large subunit ribosomal protein L35e [K02918]
* rpl36 (112136829): large subunit ribosomal protein L36e [K02920]
* rpl37a (112147139): large subunit ribosomal protein L37Ae [K02921]
* rpl37 (112163190): large subunit ribosomal protein L37e [K02922]
* rpl39 (112153086): large subunit ribosomal protein L39e [K02924]
* rpl3 (112146277): large subunit ribosomal protein L3e [K02925]
* 112146499: large subunit ribosomal protein L3e [K02925]
* mrpl4 (112157498): large subunit ribosomal protein L4 [K02926]
* 112142425: ubiquitin [K02927]
* uba52 (112150607): ubiquitin-60S ribosomal protein L40 [K02927]
* 112161944: ubiquitin [K02927]
* rpl36a (112153484): large subunit ribosomal protein L44e [K02929]
* rpl4 (112152132): large subunit ribosomal protein L4e [K02930]
* rpl5a (112144229): 60S ribosomal protein L5a [K02932]
* 112150679: 60S ribosomal protein L5 isoform X2 [K02932]
* rpl6 (112148077): large subunit ribosomal protein L6e [K02934]
* mrpl12 (112146348): large subunit ribosomal protein L7/L12 [K02935]
* rpl7a (112163053): large subunit ribosomal protein L7Ae [K02936]
* rpl7 (112151148): large subunit ribosomal protein L7e [K02937]
* rpl8 (112154766): large subunit ribosomal protein L8e [K02938]
* mrpl9 (112162383): large subunit ribosomal protein L9 [K02939]
* rpl9 (112157441): large subunit ribosomal protein L9e [K02940]
* rplp0 (112144988): large subunit ribosomal protein LP0 [K02941]
* rplp1 (112138966): large subunit ribosomal protein LP1 [K02942]
* rplp2a (112145056): large subunit ribosomal protein LP2 [K02943]
* 112161314: large subunit ribosomal protein LP2 [K02943]
* mrps10 (112158376): small subunit ribosomal protein S10 [K02946]
* rps10 (112144824): small subunit ribosomal protein S10e [K02947]
* mrps11 (112160951): small subunit ribosomal protein S11 [K02948]
* rps11 (112145948): small subunit ribosomal protein S11e [K02949]
* mrps12 (112160518): small subunit ribosomal protein S12 [K02950]
* rps12 (112158436): small subunit ribosomal protein S12e [K02951]
* rps13 (112151966): small subunit ribosomal protein S13e [K02953]
* mrps14 (112147489): small subunit ribosomal protein S14 [K02954]
* rps14 (112136878): small subunit ribosomal protein S14e [K02955]
* mrps15 (112144038): small subunit ribosomal protein S15 [K02956]
* rps15a (112137077): small subunit ribosomal protein S15Ae [K02957]
* rps15 (112144412): small subunit ribosomal protein S15e [K02958]
* mrps16 (112145102): small subunit ribosomal protein S16 [K02959]
* rps16 (112154169): small subunit ribosomal protein S16e [K02960]
* mrps17 (112142548): small subunit ribosomal protein S17 [K02961]
* zgc:114188 (112151912): small subunit ribosomal protein S17e [K02962]
* 112161244: small subunit ribosomal protein S17e [K02962]
* mrps18a (112158322): small subunit ribosomal protein S18 [K02963]
* rps18 (112162577): small subunit ribosomal protein S18e [K02964]
* rps19 (112143982): small subunit ribosomal protein S19e [K02966]
* mrps2 (112162754): small subunit ribosomal protein S2 [K02967]
* rps20 (112151097): small subunit ribosomal protein S20e [K02969]
* mrps21 (112162541): small subunit ribosomal protein S21 [K02970]
* rps21 (112159602): small subunit ribosomal protein S21e [K02971]
* rps23 (112152011): small subunit ribosomal protein S23e [K02973]
* rps24 (112161608): small subunit ribosomal protein S24e [K02974]
* rps25 (112153374): 40S ribosomal protein S25 isoform X1 [K02975]
* 112144538: small subunit ribosomal protein S26e [K02976]
* 112140208: small subunit ribosomal protein S27e [K02978]
* rps27.2 (112143359): small subunit ribosomal protein S27e [K02978]
* 112150657: small subunit ribosomal protein S27e [K02978]
* rps27.1 (112162518): small subunit ribosomal protein S27e [K02978]
* rps28 (112144426): small subunit ribosomal protein S28e [K02979]
* rps2 (112146505): small subunit ribosomal protein S2e [K02981]
* faua (112157683): FAU ubiquitin like and ribosomal protein S30 fusion a [K02983]
* rps3a (112137223): small subunit ribosomal protein S3Ae [K02984]
* 112139310: small subunit ribosomal protein S3Ae [K02984]
* rps3 (112149463): small subunit ribosomal protein S3e [K02985]
* rps4x (112155684): small subunit ribosomal protein S4e [K02987]
* mrps5 (112162228): small subunit ribosomal protein S5 [K02988]
* rps5 (112162398): small subunit ribosomal protein S5e [K02989]
* mrps6 (112161910): small subunit ribosomal protein S6 [K02990]
* rps6 (112157153): 40S ribosomal protein S6 [K02991]
* mrps7 (112146056): small subunit ribosomal protein S7 [K02992]
* rps7 (112157926): small subunit ribosomal protein S7e [K02993]
* rps8a (112152464): small subunit ribosomal protein S8e [K02995]
* mrps9 (112156706): small subunit ribosomal protein S9 [K02996]
* rps9 (112143308): small subunit ribosomal protein S9e [K02997]
* rpsa (112146854): small subunit ribosomal protein SAe [K02998]
* rack1 (112153037): guanine nucleotide-binding protein subunit beta-2-like 1 [K14753]
* mrpl58 (112141830): peptidyl-tRNA hydrolase ICT1, mitochondrial [K15033; EC 3.1.1.29]
* mrps18b (112161384): small subunit ribosomal protein S18b, mitochondrial [K16174]
* aurkaip1 (112159225): aurora kinase A-interacting protein [K16830]
* mrps22 (112136469): small subunit ribosomal protein S22 [K17401]
* mrps23 (112151434): small subunit ribosomal protein S23 [K17402]
* mrps24 (112163511): small subunit ribosomal protein S24 [K17403]
* mrps25 (112159294): small subunit ribosomal protein S25 [K17404]
* mrps26 (112150395): small subunit ribosomal protein S26 [K17405]
* mrps27 (112147900): small subunit ribosomal protein S27 [K17406]
* mrps28 (112143354): small subunit ribosomal protein S28 [K17407]
* dap3 (112144013): small subunit ribosomal protein S29 [K17408]
* mrps30 (112148439): small subunit ribosomal protein S30 [K17409]
* mrps31 (112142736): small subunit ribosomal protein S31 [K17410]
* mrps33 (112154300): small subunit ribosomal protein S33 [K17411]
* mrps34 (112146986): small subunit ribosomal protein S34 [K17412]
* mrps35 (112152787): small subunit ribosomal protein S35 [K17413]
* kgd4 (112148099): small subunit ribosomal protein S36 [K17414]
* mrpl37 (112144330): large subunit ribosomal protein L37 [K17418]
* mrpl38 (112141356): large subunit ribosomal protein L38 [K17419]
* mrpl39 (112160083): large subunit ribosomal protein L39 [K17420]
* mrpl41 (112137777): large subunit ribosomal protein L41 [K17422]
* mrpl42 (112156465): large subunit ribosomal protein L42 [K17423]
* mrpl43 (112153883): large subunit ribosomal protein L43 [K17424]
* mrpl44 (112149243): large subunit ribosomal protein L44 [K17425; EC 3.1.26.-]
* mrpl46 (112160950): large subunit ribosomal protein L46 [K17427]
* mrpl47 (112150431): large subunit ribosomal protein L47 [K17428]
* mrpl48 (112156059): large subunit ribosomal protein L48 [K17429]
* mrpl49 (112159578): large subunit ribosomal protein L49 [K17430]
* mrpl51 (112143730): large subunit ribosomal protein L51 [K17432]
* mrpl52 (112156052): large subunit ribosomal protein L52 [K17433]
* mrpl54 (112150319): large subunit ribosomal protein L54 [K17435]
* mrpl55 (112136827): large subunit ribosomal protein L55 [K17436]
* ptcd3 (112153289): pentatricopeptide repeat domain-containing protein 3 (small subunit ribosomal protein S39) [K17659]

Name of this pathway: Ribosome - Oryzias melastigma (Indian medaka)
KEGG pathway oml03010
Class: Genetic Information Processing > Translation
